L-threonine degradation via oxydo-reductase pathway in Vibrio scophthalmi

Class: Amino-acid degradation. Proteins placed by automatic annotation (unreviewed entries).

Sub-pathway: glycine from L-threonine
Step 1 of 2: L-threonine 3-dehydrogenase (EC 1.1.1.103). Genes: tdh (VSVS05_03569, A0A1B1NUD4)
  L-threonine + NAD(+) = (2S)-2-amino-3-oxobutanoate + NADH + H(+) [RHEA:13161]
Step 2 of 2: glycine C-acetyltransferase (EC 2.3.1.29). Genes: gcaT (VSVS05_03570, A0A1C7FFV9)
  glycine + acetyl-CoA = (2S)-2-amino-3-oxobutanoate + CoA [RHEA:20736]
